L-valine biosynthesis in Ferrimonas marina

Class: Amino-acid biosynthesis. Proteins placed by automatic annotation (unreviewed entries).

Sub-pathway: L-valine from pyruvate
Step 1 of 4: acetolactate synthase (EC 2.2.1.6). Genes: SAMN02745129_0812 (A0A1M5MWZ8), SAMN02745129_0813 (A0A1M5MXB6), SAMN02745129_3690 (A0A1M5XUE8)
  2 pyruvate + H(+) = (2S)-2-acetolactate + CO2 [RHEA:25249]
Step 2 of 4: ketol-acid reductoisomerase (NADP(+)) (EC 1.1.1.86); ketol-acid reductoisomerase [NAD(P)(+)] (EC 1.1.1.383). Genes: ilvC (SAMN02745129_0043, A0A1M5Z9E7)
  (2R)-2,3-dihydroxy-3-methylbutanoate + NADP(+) = (2S)-2-acetolactate + NADPH + H(+) [RHEA:22068]
  (2R,3R)-2,3-dihydroxy-3-methylpentanoate + NADP(+) = (S)-2-ethyl-2-hydroxy-3-oxobutanoate + NADPH + H(+) [RHEA:13493]
Step 3 of 4: dihydroxy-acid dehydratase (EC 4.2.1.9). Genes: ilvD (SAMN02745129_3693, A0A1M5XU04)
  (2R)-2,3-dihydroxy-3-methylbutanoate = 3-methyl-2-oxobutanoate + H2O [RHEA:24809]
  (2R,3R)-2,3-dihydroxy-3-methylpentanoate = (S)-3-methyl-2-oxopentanoate + H2O [RHEA:27694]
Step 4 of 4: branched-chain-amino-acid transaminase (EC 2.6.1.42). Genes: ilvE (SAMN02745129_3692, A0A1M5XTW9)
  L-isoleucine + 2-oxoglutarate = (S)-3-methyl-2-oxopentanoate + L-glutamate [RHEA:24801]
  L-valine + 2-oxoglutarate = 3-methyl-2-oxobutanoate + L-glutamate [RHEA:24813]
  L-leucine + 2-oxoglutarate = 4-methyl-2-oxopentanoate + L-glutamate [RHEA:18321]
